L-tryptophan biosynthesis in Natrarchaeobaculum sulfurireducens

Class: Amino-acid biosynthesis. Proteins placed by automatic annotation (unreviewed entries).

Sub-pathway: L-tryptophan from chorismate
Step 1 of 5: anthranilate synthase (EC 4.1.3.27). Genes: AArcMg_0475 (A0A346PLV3), AArcMg_0882 (A0A346PN08), trpE (AArcMg_1988, A0A346PR45)
  chorismate + L-glutamine = anthranilate + pyruvate + L-glutamate + H(+) [RHEA:21732]
Step 2 of 5: anthranilate phosphoribosyltransferase (EC 2.4.2.18). Genes: trpD (AArcMg_1990, A0A346PR47)
  N-(5-phospho-beta-D-ribosyl)anthranilate + diphosphate = 5-phospho-alpha-D-ribose 1-diphosphate + anthranilate [RHEA:11768]
Step 3 of 5: phosphoribosylanthranilate isomerase (EC 5.3.1.24). Genes: trpF (AArcMg_1989, A0A346PR46)
  N-(5-phospho-beta-D-ribosyl)anthranilate = 1-(2-carboxyphenylamino)-1-deoxy-D-ribulose 5-phosphate [RHEA:21540]
Step 4 of 5: indole-3-glycerol-phosphate synthase (EC 4.1.1.48). Genes: trpC (AArcMg_1452, A0A346PPM1)
  1-(2-carboxyphenylamino)-1-deoxy-D-ribulose 5-phosphate + H(+) = (1S,2R)-1-C-(indol-3-yl)glycerol 3-phosphate + CO2 + H2O [RHEA:23476]
Step 5 of 5: tryptophan synthase (EC 4.2.1.20). Genes: trpB (AArcMg_1453, A0A346PPM2), trpA (AArcMg_1454, A0A346PPM3)
  (1S,2R)-1-C-(indol-3-yl)glycerol 3-phosphate + L-serine = D-glyceraldehyde 3-phosphate + L-tryptophan + H2O [RHEA:10532]

Not placed at a step:
Member: isochorismate synthase (EC 5.4.4.2). Genes: AArcMg_1876 (A0A346PQT8)
  chorismate = isochorismate [RHEA:18985]
